A KEGG organism pathway
Organism: Clostridium gelidum (Prokaryotes > Bacteria > Clostridia > Clostridium)
The steps and any description are KEGG's general ones. This genome's genes are matched to them by orthology.

## Reaction sequence 1
(1) D-Fructose 6-phosphate => D-Glucosamine 6-phosphate. L-Glutamine + D-Fructose 6-phosphate <=> L-Glutamate + D-Glucosamine 6-phosphate (R00768, EC 2.6.1.16). Catalysed by glutamine---fructose-6-phosphate transaminase (isomerizing): glmS (psyc5s11_02610).
(2) D-Glucosamine 6-phosphate <=> alpha-D-Glucosamine 1-phosphate. alpha-D-Glucosamine 1-phosphate <=> D-Glucosamine 6-phosphate (R02060, EC 5.4.2.10). Catalysed by phosphoglucosamine mutase: glmM (psyc5s11_02230).
(3) alpha-D-Glucosamine 1-phosphate => N-Acetyl-alpha-D-glucosamine 1-phosphate. Acetyl-CoA + alpha-D-Glucosamine 1-phosphate <=> CoA + N-Acetyl-alpha-D-glucosamine 1-phosphate (R05332, EC 2.3.1.157). Catalysed by bifunctional UDP-N-acetylglucosamine pyrophosphorylase / glucosamine-1-phosphate N-acetyltransferase: glmU (psyc5s11_00980).
(4) N-Acetyl-alpha-D-glucosamine 1-phosphate => UDP-N-acetyl-alpha-D-glucosamine. UTP + N-Acetyl-alpha-D-glucosamine 1-phosphate <=> Diphosphate + UDP-N-acetyl-alpha-D-glucosamine (R00416, EC 2.7.7.23). Catalysed by bifunctional UDP-N-acetylglucosamine pyrophosphorylase / glucosamine-1-phosphate N-acetyltransferase: glmU.
(5) UDP-N-acetyl-alpha-D-glucosamine => UDP-N-acetyl-3-(1-carboxyvinyl)-D-glucosamine. Phosphoenolpyruvate + UDP-N-acetyl-alpha-D-glucosamine <=> UDP-N-acetyl-3-(1-carboxyvinyl)-D-glucosamine + Orthophosphate (R00660, EC 2.5.1.7). Catalysed by UDP-N-acetylglucosamine 1-carboxyvinyltransferase: murA (psyc5s11_05830), murAB (psyc5s11_54770).
(6) UDP-N-acetyl-3-(1-carboxyvinyl)-D-glucosamine => UDP-N-acetylmuramate. UDP-N-acetylmuramate + NAD+ <=> UDP-N-acetyl-3-(1-carboxyvinyl)-D-glucosamine + NADH + H+ (R03191, EC 1.3.1.98). Catalysed by UDP-N-acetylmuramate dehydrogenase: murB (psyc5s11_51930). Alternatively: UDP-N-acetylmuramate + NADP+ <=> UDP-N-acetyl-3-(1-carboxyvinyl)-D-glucosamine + NADPH + H+ (R03192, EC 1.3.1.98). Catalysed by UDP-N-acetylmuramate dehydrogenase: murB.

## Reaction sequence 2
(1) alpha-D-Glucose => alpha-D-Glucose 6-phosphate. ATP + alpha-D-Glucose <=> ADP + alpha-D-Glucose 6-phosphate (R01786, EC 2.7.1.2). Catalysed by glucokinase: glcK_1 (psyc5s11_10620), glcK_2 (psyc5s11_52500).
(2) alpha-D-Glucose 6-phosphate <=> D-Glucose 1-phosphate. D-Glucose 1-phosphate <=> alpha-D-Glucose 6-phosphate (R00959, EC 5.4.2.2). Catalysed by phosphoglucomutase: psyc5s11_44340.
(3) D-Glucose 1-phosphate <=> UDP-glucose. UTP + D-Glucose 1-phosphate <=> Diphosphate + UDP-glucose (R00289, EC 2.7.7.9). Catalysed by UTP--glucose-1-phosphate uridylyltransferase: gtaB (psyc5s11_49900).

## Reaction sequence 3
(1) alpha-D-Galactose => alpha-D-Galactose 1-phosphate. ATP + alpha-D-Galactose <=> ADP + alpha-D-Galactose 1-phosphate (R01092, EC 2.7.1.6). Catalysed by galactokinase: galK (psyc5s11_48240).
(2) alpha-D-Galactose 1-phosphate <=> UDP-alpha-D-galactose. UDP-glucose + alpha-D-Galactose 1-phosphate <=> D-Glucose 1-phosphate + UDP-alpha-D-galactose (R00955, EC 2.7.7.12). Catalysed by UDPglucose--hexose-1-phosphate uridylyltransferase: galT (psyc5s11_48260).

## Reaction sequence 4 (genes listed for only part of it)
(1) D-Fructose 6-phosphate <=> D-Mannose 6-phosphate. D-Mannose 6-phosphate <=> D-Fructose 6-phosphate (R00772, EC 5.3.1.8). Catalysed by mannose-6-phosphate isomerase: pmi (psyc5s11_44200).
(2) D-Mannose 6-phosphate <=> D-Mannose 1-phosphate. Reaction R01818. No gene is listed for this step.
(3) D-Mannose 1-phosphate <=> GDP-mannose. GTP + D-Mannose 1-phosphate <=> Diphosphate + GDP-mannose (R00885, EC 2.7.7.13). Catalysed by mannose-1-phosphate guanylyltransferase: psyc5s11_03640, psyc5s11_43170.

## Further reactions
UDP-glucose <=> UDP-alpha-D-galactose (R00291, EC 5.1.3.2). Catalysed by UDP-glucose 4-epimerase: psyc5s11_31310, GalE (psyc5s11_48250).
D-Glucosamine 6-phosphate => D-Fructose 6-phosphate. D-Glucosamine 6-phosphate + H2O <=> D-Fructose 6-phosphate + Ammonia (R00765, EC 3.5.99.6). Catalysed by glucosamine-6-phosphate deaminase: nagB (psyc5s11_48750).
UDP-N-acetyl-alpha-D-glucosamine <=> UDP-N-acetyl-D-mannosamine (R00420, EC 5.1.3.14). Catalysed by UDP-N-acetylglucosamine 2-epimerase (non-hydrolysing): psyc5s11_05690.
N-Acetyl-D-mannosamine 6-phosphate <=> N-Acetyl-D-glucosamine 6-phosphate. N-Acetyl-D-glucosamine 6-phosphate <=> N-Acetyl-D-mannosamine 6-phosphate (R02087, EC 5.1.3.9). Catalysed by N-acylglucosamine-6-phosphate 2-epimerase: nanE (psyc5s11_48850).
N-Acetyl-D-glucosamine 6-phosphate => D-Glucosamine 6-phosphate. N-Acetyl-D-glucosamine 6-phosphate + H2O <=> D-Glucosamine 6-phosphate + Acetate (R02059, EC 3.5.1.25). Catalysed by N-acetylglucosamine-6-phosphate deacetylase: nagA (psyc5s11_48760).
N-Acetyl-D-glucosamine => N-Acetyl-D-glucosamine 6-phosphate. Protein N(pi)-phospho-L-histidine + N-Acetyl-D-glucosamine <=> Protein histidine + N-Acetyl-D-glucosamine 6-phosphate (R05199, EC 2.7.1.193). Catalysed by sugar PTS system EIIA component: psyc5s11_10220, psyc5s11_16030, psyc5s11_34260; N-acetylglucosamine PTS system EIICBA or EIICB component: nagE (psyc5s11_10230).
N-Acetylmuramate => N-Acetylmuramic acid 6-phosphate. N-Acetylmuramate + Protein N(pi)-phospho-L-histidine <=> N-Acetylmuramic acid 6-phosphate + Protein histidine (R08559, EC 2.7.1.192). Catalysed by sugar PTS system EIIA component: psyc5s11_10220, psyc5s11_16030, psyc5s11_34260.
alpha-D-Glucose 6-phosphate <=> beta-D-Fructose 6-phosphate (R02740, EC 5.3.1.9). Catalysed by glucose-6-phosphate isomerase: pgi (psyc5s11_03970).
alpha-D-Glucose 6-phosphate <=> D-Fructose 6-phosphate (R13199, EC 5.3.1.9). Catalysed by glucose-6-phosphate isomerase: pgi.
D-Glucose 1-phosphate <=> ADP-glucose. ATP + D-Glucose 1-phosphate <=> Diphosphate + ADP-glucose (R00948, EC 2.7.7.27). Catalysed by glucose-1-phosphate adenylyltransferase: glgC_1 (psyc5s11_18490), glgD (psyc5s11_18500), glgC_2 (psyc5s11_52570), glgC_3 (psyc5s11_52580).
D-Glucose 1-phosphate <=> CDP-glucose. CTP + D-Glucose 1-phosphate <=> Diphosphate + CDP-glucose (R00956, EC 2.7.7.33). Catalysed by glucose-1-phosphate cytidylyltransferase: psyc5s11_46810.
1,4-beta-D-Xylan => D-Xylose. D-Xylose + 1,4-beta-D-Xylan <=> 1,4-beta-D-Xylan + H2O (R01433, EC 3.2.1.37). Catalysed by xylan 1,4-beta-xylosidase: xynB2_1 (psyc5s11_13910), psyc5s11_13980, xynB2_2 (psyc5s11_14010).
Arabinan => L-Arabinose. Arabinan + H2O <=> Arabinan + L-Arabinose (R01762, EC 3.2.1.55). Catalysed by alpha-L-arabinofuranosidase: abf2 (psyc5s11_06410), abfA (psyc5s11_40080); arabinoxylan arabinofuranohydrolase: psyc5s11_39370.
D-Mannose => D-Mannose 6-phosphate. Protein N(pi)-phospho-L-histidine + D-Mannose <=> Protein histidine + D-Mannose 6-phosphate (R02630, EC 2.7.1.191). Catalysed by mannose PTS system EIIA component: psyc5s11_53980, psyc5s11_21910, psyc5s11_47950; mannose PTS system EIIAB component: psyc5s11_21920, psyc5s11_47940; mannose PTS system EIIC component: manY_3 (psyc5s11_54000), manY_1 (psyc5s11_21930), manY_2 (psyc5s11_47930); mannose PTS system EIID component: manZ_1 (psyc5s11_21940), manZ_2 (psyc5s11_47920), gptB (psyc5s11_54010).
D-Fructose => D-Fructose 6-phosphate. ATP + D-Fructose <=> ADP + D-Fructose 6-phosphate (R00760, EC 2.7.1.4). Catalysed by fructokinase: psyc5s11_08440, psyc5s11_34250, psyc5s11_47970.
D-Glucose => alpha-D-Glucose 6-phosphate. Protein N(pi)-phospho-L-histidine + D-Glucose <=> Protein histidine + alpha-D-Glucose 6-phosphate (R02738, EC 2.7.1.199). Catalysed by sugar PTS system EIIA component: psyc5s11_10220, psyc5s11_16030, psyc5s11_34260; maltose/glucose PTS system EIICB component: psyc5s11_05110; glucose PTS system EIICBA or EIICB component: psyc5s11_14720.

## Other genes on the map
psyc5s11_52200: UDP-N-acetyl-D-glucosamine dehydrogenase [K13015; EC 1.1.1.136]
psyc5s11_49910: oxidoreductase [K13020; EC 1.1.1.335]
psyc5s11_52210: N-acetyltransferase [K13018; EC 2.3.1.201]
psyc5s11_49940: UDP-N-acetyl glucosamine 2-epimerase [K13019; EC 5.1.3.23]
capE (psyc5s11_50960): NAD-dependent epimerase/dehydratase family protein [K15894; EC 4.2.1.115]
gca (psyc5s11_31690): GDP-mannose 4,6-dehydratase [K15856; EC 1.1.1.281]
psyc5s11_46780: CDP-glucose 4,6-dehydratase [K01709; EC 4.2.1.45]
rfbH (psyc5s11_46760): LPS biosynthesis protein [K12452; EC 1.17.1.1]

Name of this pathway: Amino sugar and nucleotide sugar metabolism - Clostridium gelidum
KEGG pathway cgel00520
Class: Metabolism > Glycan biosynthesis and metabolism

## Modules complete in this genome
UDP-Glc biosynthesis, Glc => UDP-Glc (M00549)
UDP-Gal biosynthesis, Gal => UDP-Gal (M00554)
UDP-GlcNAc biosynthesis, prokaryotes, Fru-6P => UDP-GlcNAc (M00909)
UDP-MurNAc biosynthesis, Fru-6P => UDP-MurNAc (M00995)
